Organism: Duncaniella sp. C9, genome GCF_004803935.1 (Bacteroidota); 6 of 11 orthologous groups of one pathway present.

- Cdd, Cytidine deaminase (COG0295; EC 3.5.4.5): E7745_RS04045 (WP_136408360.1, 157 aa)
- Upp, Uracil phosphoribosyltransferase (COG0035; EC 2.4.2.9): E7745_RS06145 (WP_107032719.1, 217 aa)
- Udk, Uridine kinase (COG0572; EC 2.7.1.48): E7745_RS03935 (WP_123398179.1, 555 aa), E7745_RS08900 (WP_107033491.1, 208 aa)
- NrdA, Ribonucleotide reductase alpha subunit (COG0209; EC 1.17.4.1): E7745_RS10725 (WP_136408813.1, 865 aa)
- Tdk, Thymidine kinase (COG1435; EC 2.7.1.21): E7745_RS10360 (WP_107031461.1, 212 aa)
- Udp, Uridine phosphorylase (COG2820; EC 2.4.2.3): E7745_RS04480 (WP_107032332.1, 291 aa)
Not found in this genome: SsnA (COG0402), PyrR (COG2065), DeoA (COG0213), NrdB (COG0208), URH1 (COG1957)

Pathway or system: Pyrimidine salvage.
